Organism: Roseovarius aestuarii. Proteins placed by automatic annotation (unreviewed entries).

Sub-pathway: 2-hydroxy-3-oxosuccinate from L-tartrate
Step 1 of 1: tartrate dehydrogenase (EC 1.1.1.93); D-malate dehydrogenase (decarboxylating) (EC 1.1.1.83); tartrate decarboxylase (EC 4.1.1.73). Genes: dmlA (ROA7745_03759, A0A1X7BW77)
  (2R,3S)-tartrate + NAD(+) = 2-hydroxy-3-oxosuccinate + NADH + H(+) [RHEA:16457]
  (R)-malate + NAD(+) = pyruvate + CO2 + NADH [RHEA:18365]
  (2R,3R)-tartrate + H(+) = (R)-glycerate + CO2 [RHEA:13317]
  tartrate + NAD(+) = 2-hydroxy-3-oxosuccinate + NADH + H(+) [RHEA:18853]
  (2R,3R)-tartrate + NAD(+) = 2-hydroxy-3-oxosuccinate + NADH + H(+) [RHEA:15209]

Pathway: tartrate degradation (carbohydrate acid metabolism) in Roseovarius aestuarii.
